One subsystem of 49283.16 (emmamglass/ProbioticsAndWomensHealth), a genome-scale metabolic model of Paenibacillus thiaminolyticus: 17 reactions and 38 genes.
The model file names no subsystems; reactions are grouped by the subsystem or pathway that their identifiers have in BiGG, VMH, KEGG or MetaCyc, so a group may be only a fragment of its pathway.
Gene identifiers with a prefix, such as dco:SAMEA4475696_1400, appear to be sequence matches in KEGG and can belong to other species.

reaction | equation | compartment | EC | gene rule | PMID
maltose glucohydrolase | Maltose + H2O <-> 2 ALPHA-D-GLUCOSE | cytosol | 3.2.1.20 | dco:SAMEA4475696_1400 or pchi:PC41400_20735 or lan:Lacal_0669 | -
R06088 | H2O + Sucrose <-> FRUCTOSE + ALPHA-D-GLUCOSE | cytosol | 3.2.1.20, 3.2.1.26, 3.2.1.48 | dco:SAMEA4475696_1400 or pchi:PC41400_20735 or lan:Lacal_0669 or kpj:N559_3834 | -
Alpha,Alpha-Trehalose:Orthophosphate Beta-D-Glucosyltransferase | beta-D-Glucose 1-phosphate + ALPHA-D-GLUCOSE -> Phosphate + TRHL | cytosol | 2.4.1.64 | gym:GYMC10_0477 | -
Alpha,Alpha-Trehalase (Vacuolar) | TRHL + H2O <-> 2 D-Glucose | cytosol | 3.2.1.28 | msv:Mesil_0668 | -
D-Glucoside glucohydrolase | D-Glucoside + H2O <-> ROH + D-Glucose | cytosol | 3.2.1.21 | paea:R70723_24155 or pjd:Pjdr2_2000 or pib:BBD41_16180 or now:GBF35_11770 or plut:EI981_00885 or pvo:PVOR_04733 or noa:BKM31_32915 or coh:EAV92_13095 or paej:H70737_14385 | -
rxn11965 | TRHL + Protein N-pros-phosphohistidine <-> Trehalose 6-phosphate + Protein histidine | cytosol | 2.7.1.69 | far:ABE41_002130 or plv:ERIC2_c33910 | -
Alpha,Alpha-Trehalose-6-Phosphate Phosphoglucohydrolase | H2O + Trehalose 6-phosphate <-> ALPHA-D-GLUCOSE + 6-O-phosphonato-alpha-D-glucopyranose | cytosol | 3.2.1.122 | gmc:GY4MC1_1967 or cbt:CLH_1549 | -
Protein-N(pai)-phosphohistidine:sugar N(pai)-phosphotransferase | Maltose + Protein N-pros-phosphohistidine <-> maltose-6-phosphate + Protein histidine | cytosol | 2.7.1.69 | blr:BRLA_c026300 or plv:ERIC2_c33910 | -
R06212 | Sucrose + Protein N-pros-phosphohistidine <-> 6-Phosphosucrose + Protein histidine | cytosol | 2.7.1.69 | bif:N288_15360 or bama:RBAU_0187 | -
Beta-Fructofuranosidase | H2O + 6-Phosphosucrose <-> D-glucose-6-phosphate + D-Fructose | cytosol | 3.2.1.26 | kpj:N559_3834 | -
Hexokinase | ATP + FRUCTOSE <-> ADP + H+ + 6-O-phosphonato-beta-D-fructofuranose | cytosol | 2.7.1.1, 2.7.1.4 | plut:EI981_18625 or micg:GJV80_01630 | -
Cellobiose Glucohydrolase | CELB + H2O <-> 2 beta-D-Glucose | cytosol | 3.2.1.21 | paea:R70723_24155 or pjd:Pjdr2_2000 or pib:BBD41_16180 or now:GBF35_11770 or plut:EI981_00885 or pvo:PVOR_04733 or noa:BKM31_32915 or coh:EAV92_13095 or paej:H70737_14385 | -
Cellobiose:Phosphate Alpha-D-Glucosyltransferase | Glucose-1-phosphate + beta-D-Glucose -> beta-Cellobiose + Phosphate | cytosol | 2.4.1.20 | dtn:DTL3_0329 | -
1,4-alpha-D-Glucan:orthophosphate alpha-D-glucosyltransferase | Amylose + Glucose-1-phosphate <-> Starch + Phosphate | cytosol | 2.4.1.1 | tco:Theco_2972 or paea:R70723_09840 or scd:Spica_0085 or cazo:G3A45_08005 or pfu:PF1108 | -
beta-D-Glucose 1-phosphate 1,6-phosphomutase | beta-D-Glucose 1-phosphate <-> beta-D-Glucose 6-phosphate | cytosol | 5.4.2.6 | mds:MDIS_02905 or gym:GYMC10_0476 or csh:Closa_0870 or hye:AM218_05830 | -
UDP glucuronic epimerase | UDPglucuronate <-> UDPgalacturonate | cytosol | 5.1.3.6 | mavi:RC58_15500 or deo:CAY53_10930 or bsr:I33_3147 | -
Ctp:Alpha-D-Glucose-1-Phosphate Cytidylyltransferase | CTP + Glucose-1-phosphate <-> CDP-glucose + PPi | cytosol | 2.7.7.33 | cohn:KCTCHS21_21030 | -

Genes: dco:SAMEA4475696_1400, pchi:PC41400_20735, lan:Lacal_0669, kpj:N559_3834, paea:R70723_24155, pjd:Pjdr2_2000, pib:BBD41_16180, now:GBF35_11770, plut:EI981_00885, pvo:PVOR_04733, noa:BKM31_32915, coh:EAV92_13095, paej:H70737_14385, tco:Theco_2972, paea:R70723_09840, scd:Spica_0085, cazo:G3A45_08005, pfu:PF1108, msv:Mesil_0668, mds:MDIS_02905, gym:GYMC10_0476, csh:Closa_0870, hye:AM218_05830, mavi:RC58_15500, deo:CAY53_10930, bsr:I33_3147, far:ABE41_002130, plv:ERIC2_c33910, plut:EI981_18625, micg:GJV80_01630, gym:GYMC10_0477, gmc:GY4MC1_1967, cbt:CLH_1549, blr:BRLA_c026300, bif:N288_15360, bama:RBAU_0187, cohn:KCTCHS21_21030, dtn:DTL3_0329

Subsystem: Starch and sucrose metabolism